# Purine metabolism - Gymnodinialimonas sp. 57CJ19
KEGG pathway gyj00230
Organism: Gymnodinialimonas sp. 57CJ19 (Prokaryotes > Bacteria > Alphaproteobacteria > Gymnodinialimonas)
Genes are placed on KEGG's reference pathway by orthology. The organism may not use every step.
Class: Metabolism > Nucleotide metabolism

De novo purine biosynthesis, PRPP + glutamine => IMP (module M00048, complete in this genome):
Step 1: 5-Phospho-alpha-D-ribose 1-diphosphate + L-Glutamine => 5-Phosphoribosylamine. 5-Phosphoribosylamine + Diphosphate + L-Glutamate <=> L-Glutamine + 5-Phospho-alpha-D-ribose 1-diphosphate + H2O (R01072, EC 2.4.2.14). Catalysed by amidophosphoribosyltransferase: purF (AADW23_11415).
Step 2: 5-Phosphoribosylamine => 5'-Phosphoribosylglycinamide. ATP + 5-Phosphoribosylamine + Glycine <=> ADP + Orthophosphate + 5'-Phosphoribosylglycinamide (R04144, EC 6.3.4.13). Catalysed by phosphoribosylamine---glycine ligase: purD (AADW23_17455).
Step 3: 5'-Phosphoribosylglycinamide => 5'-Phosphoribosyl-N-formylglycinamide. 10-Formyltetrahydrofolate + 5'-Phosphoribosylglycinamide <=> Tetrahydrofolate + 5'-Phosphoribosyl-N-formylglycinamide (R04325, EC 2.1.2.2). Catalysed by phosphoribosylglycinamide formyltransferase 1: purN (AADW23_11875).
Step 4: 5'-Phosphoribosyl-N-formylglycinamide => 2-(Formamido)-N1-(5'-phosphoribosyl)acetamidine. ATP + 5'-Phosphoribosyl-N-formylglycinamide + L-Glutamine + H2O <=> ADP + Orthophosphate + 2-(Formamido)-N1-(5'-phosphoribosyl)acetamidine + L-Glutamate (R04463, EC 6.3.5.3). Catalysed by phosphoribosylformylglycinamidine synthase subunit PurS: purS (AADW23_14505); phosphoribosylformylglycinamidine synthase subunit PurQ / glutaminase: purQ (AADW23_14500); phosphoribosylformylglycinamidine synthase subunit PurL: purL (AADW23_12875).
Step 5: 2-(Formamido)-N1-(5'-phosphoribosyl)acetamidine => Aminoimidazole ribotide. ATP + 2-(Formamido)-N1-(5'-phosphoribosyl)acetamidine <=> ADP + Orthophosphate + Aminoimidazole ribotide (R04208, EC 6.3.3.1). Catalysed by phosphoribosylformylglycinamidine cyclo-ligase: purM (AADW23_11870).
Step 6: Aminoimidazole ribotide => 5-Carboxyamino-1-(5-phospho-D-ribosyl)imidazole. ATP + Aminoimidazole ribotide + HCO3- <=> ADP + Orthophosphate + 5-Carboxyamino-1-(5-phospho-D-ribosyl)imidazole (R07404, EC 6.3.4.18). Catalysed by 5-(carboxyamino)imidazole ribonucleotide synthase: AADW23_17675.
Step 7: 5-Carboxyamino-1-(5-phospho-D-ribosyl)imidazole <=> 1-(5-Phospho-D-ribosyl)-5-amino-4-imidazolecarboxylate (R07405, EC 5.4.99.18). Catalysed by 5-(carboxyamino)imidazole ribonucleotide mutase: purE (AADW23_17670).
Step 8: 1-(5-Phospho-D-ribosyl)-5-amino-4-imidazolecarboxylate <=> 1-(5'-Phosphoribosyl)-5-amino-4-(N-succinocarboxamide)-imidazole. ATP + 1-(5-Phospho-D-ribosyl)-5-amino-4-imidazolecarboxylate + L-Aspartate <=> ADP + Orthophosphate + 1-(5'-Phosphoribosyl)-5-amino-4-(N-succinocarboxamide)-imidazole (R04591, EC 6.3.2.6). Catalysed by phosphoribosylaminoimidazole-succinocarboxamide synthase: purC (AADW23_14510).
Step 9: 1-(5'-Phosphoribosyl)-5-amino-4-(N-succinocarboxamide)-imidazole <=> 1-(5'-Phosphoribosyl)-5-amino-4-imidazolecarboxamide. 1-(5'-Phosphoribosyl)-5-amino-4-(N-succinocarboxamide)-imidazole <=> Fumarate + 1-(5'-Phosphoribosyl)-5-amino-4-imidazolecarboxamide (R04559, EC 4.3.2.2). Catalysed by adenylosuccinate lyase: purB (AADW23_15470).
Step 10: 1-(5'-Phosphoribosyl)-5-amino-4-imidazolecarboxamide => 1-(5'-Phosphoribosyl)-5-formamido-4-imidazolecarboxamide. 10-Formyltetrahydrofolate + 1-(5'-Phosphoribosyl)-5-amino-4-imidazolecarboxamide <=> Tetrahydrofolate + 1-(5'-Phosphoribosyl)-5-formamido-4-imidazolecarboxamide (R04560, EC 2.1.2.3). Catalysed by phosphoribosylaminoimidazolecarboxamide formyltransferase / IMP cyclohydrolase: purH (AADW23_02610).
Step 11: 1-(5'-Phosphoribosyl)-5-formamido-4-imidazolecarboxamide <=> IMP. IMP + H2O <=> 1-(5'-Phosphoribosyl)-5-formamido-4-imidazolecarboxamide (R01127, EC 3.5.4.10). Catalysed by phosphoribosylaminoimidazolecarboxamide formyltransferase / IMP cyclohydrolase: purH.

Adenine ribonucleotide degradation, AMP => Urate (module M00958, complete in this genome):
Step 1: AMP => IMP. Reaction R00181. No gene is listed for this step.
Step 2: IMP => Inosine. IMP + H2O <=> Inosine + Orthophosphate (R01126, EC 3.1.3.5). Catalysed by 5'/3'-nucleotidase: surE (AADW23_18755); 5'-nucleotidase / UDP-sugar diphosphatase: AADW23_10055.
Step 3: From the substrate of step 1: AMP => Adenosine. AMP + H2O <=> Adenosine + Orthophosphate (R00183, EC 3.1.3.5). Catalysed by 5'/3'-nucleotidase: surE; 5'-nucleotidase / UDP-sugar diphosphatase: AADW23_10055.
Step 4: Adenosine => Inosine. Adenosine + H2O <=> Inosine + Ammonia (R01560, EC 3.5.4.4). Catalysed by adenosine deaminase: AADW23_09945; purine-nucleoside/S-methyl-5'-thioadenosine phosphorylase / adenosine deaminase: pgeF (AADW23_17600).
Step 5: Inosine <=> Hypoxanthine. Inosine + Orthophosphate <=> Hypoxanthine + alpha-D-Ribose 1-phosphate (R01863, EC 2.4.2.1). Catalysed by purine-nucleoside phosphorylase: deoD (AADW23_01365); purine-nucleoside/S-methyl-5'-thioadenosine phosphorylase / adenosine deaminase: pgeF.
Step 6: Hypoxanthine => Xanthine. Hypoxanthine + NAD+ + H2O <=> Xanthine + NADH + H+ (R01768, EC 1.17.1.4). Catalysed by xanthine dehydrogenase small subunit: xdhA (AADW23_07475); xanthine dehydrogenase large subunit: xdhB (AADW23_07470).
Step 7: Xanthine => Urate. Xanthine + NAD+ + H2O <=> Urate + NADH + H+ (R02103, EC 1.17.1.4). Catalysed by xanthine dehydrogenase small subunit: xdhA; xanthine dehydrogenase large subunit: xdhB.

Guanine ribonucleotide biosynthesis, IMP => GDP,GTP (module M00050, complete in this genome):
Step 1: IMP => Xanthosine 5'-phosphate. IMP + NAD+ + H2O <=> Xanthosine 5'-phosphate + NADH + H+ (R01130, EC 1.1.1.205). Catalysed by IMP dehydrogenase: guaB (AADW23_14905).
Step 2: Xanthosine 5'-phosphate => GMP. ATP + Xanthosine 5'-phosphate + Ammonia <=> AMP + Diphosphate + GMP (R01230, EC 6.3.5.2). Catalysed by GMP synthase (glutamine-hydrolysing): guaA (AADW23_13100). Alternatively: ATP + Xanthosine 5'-phosphate + L-Glutamine + H2O <=> AMP + Diphosphate + GMP + L-Glutamate (R01231, EC 6.3.5.2). Catalysed by GMP synthase (glutamine-hydrolysing): guaA.
Step 3: GMP <=> GDP. ATP + GMP <=> ADP + GDP (R00332, EC 2.7.4.8). Catalysed by guanylate kinase: gmk (AADW23_13875).
Step 4: GDP <=> GTP. ATP + GDP <=> ADP + GTP (R00330, EC 2.7.4.6). Catalysed by nucleoside-diphosphate kinase: ndk (AADW23_11780).

Adenine ribonucleotide biosynthesis, IMP => ADP,ATP (module M00049, complete in this genome):
Step 1: IMP => N6-(1,2-Dicarboxyethyl)-AMP. GTP + IMP + L-Aspartate <=> GDP + Orthophosphate + N6-(1,2-Dicarboxyethyl)-AMP (R01135, EC 6.3.4.4). Catalysed by adenylosuccinate synthase: AADW23_09535.
Step 2: N6-(1,2-Dicarboxyethyl)-AMP => AMP. N6-(1,2-Dicarboxyethyl)-AMP <=> Fumarate + AMP (R01083, EC 4.3.2.2). Catalysed by adenylosuccinate lyase: purB.
Step 3: AMP <=> ADP. ATP + AMP <=> 2 ADP (R00127, EC 2.7.4.3). Catalysed by adenylate kinase: AADW23_05715.
Step 4: ADP <=> ATP. ATP + NDP <=> ADP + Nucleoside triphosphate (R00331, EC 2.7.4.6). Catalysed by nucleoside-diphosphate kinase: ndk.

Guanine ribonucleotide degradation, GMP => Urate (module M00959, complete in this genome):
Step 1: GMP => Guanosine. GMP + H2O <=> Guanosine + Orthophosphate (R01227, EC 3.1.3.5). Catalysed by 5'/3'-nucleotidase: surE; 5'-nucleotidase / UDP-sugar diphosphatase: AADW23_10055.
Step 2: Guanosine <=> Guanine. Guanosine + Orthophosphate <=> Guanine + alpha-D-Ribose 1-phosphate (R02147, EC 2.4.2.1). Catalysed by purine-nucleoside phosphorylase: deoD; purine-nucleoside/S-methyl-5'-thioadenosine phosphorylase / adenosine deaminase: pgeF.
Step 3: Guanine => Xanthine. Guanine + H2O <=> Xanthine + Ammonia (R01676, EC 3.5.4.3). Catalysed by guanine deaminase: guaD (AADW23_15720).
Step 4: Xanthine => Urate. Reaction R02103 (xdhA, xdhB), as in step 7 of module M00958.

Deoxyribonucleotide biosynthesis, ADP/GDP/CDP/UDP => dATP/dGTP/dCTP/dUTP (module M00053, partly present):
Step 1: ADP => dADP. dADP + Thioredoxin disulfide + H2O <=> Thioredoxin + ADP (R02017, EC 1.17.4.1). Catalysed by ribonucleoside-diphosphate reductase alpha chain: AADW23_07540, AADW23_14035.
Step 2: dADP <=> dATP. ATP + dADP <=> ADP + dATP (R01137, EC 2.7.4.6). Catalysed by nucleoside-diphosphate kinase: ndk.
Step 3: New starting compound: GDP => dGDP. dGDP + Thioredoxin disulfide + H2O <=> GDP + Thioredoxin (R02019, EC 1.17.4.1). Catalysed by ribonucleoside-diphosphate reductase alpha chain: AADW23_07540, AADW23_14035.
Step 4: dGDP <=> dGTP. ATP + dGDP <=> ADP + dGTP (R01857, EC 2.7.4.6). Catalysed by nucleoside-diphosphate kinase: ndk.
Step 5: New starting compound: CDP => dCDP. dCDP + Thioredoxin disulfide + H2O <=> Thioredoxin + CDP (R02024, EC 1.17.4.1). Catalysed by ribonucleoside-diphosphate reductase alpha chain: AADW23_07540, AADW23_14035.
Step 6: dCDP => dCTP. ATP + dCDP <=> ADP + dCTP (R02326, EC 2.7.4.6). Catalysed by nucleoside-diphosphate kinase: ndk.
Step 7: New starting compound: UDP => dUDP. dUDP + Thioredoxin disulfide + H2O <=> Thioredoxin + UDP (R02018, EC 1.17.4.1). Catalysed by ribonucleoside-diphosphate reductase alpha chain: AADW23_07540, AADW23_14035.
Step 8: dUDP => dUTP. ATP + dUDP <=> ADP + dUTP (R02331, EC 2.7.4.6). Catalysed by nucleoside-diphosphate kinase: ndk.

Further reactions:
5-Hydroxyisourate => 5-Hydroxy-2-oxo-4-ureido-2,5-dihydro-1H-imidazole-5-carboxylate. 5-Hydroxyisourate + H2O <=> 5-Hydroxy-2-oxo-4-ureido-2,5-dihydro-1H-imidazole-5-carboxylate (R06601, EC 3.5.2.17). Catalysed by 5-hydroxyisourate hydrolase: uraH (AADW23_13040).
(S)-Allantoin <=> Allantoate. (S)-Allantoin + H2O <=> Allantoate (R02425, EC 3.5.2.5). Catalysed by allantoinase: AADW23_00610, puuE (AADW23_13045).
D-Ribose 5-phosphate => 5-Phospho-alpha-D-ribose 1-diphosphate. ATP + D-Ribose 5-phosphate <=> AMP + 5-Phospho-alpha-D-ribose 1-diphosphate (R01049, EC 2.7.6.1). Catalysed by ribose-phosphate pyrophosphokinase: AADW23_00025.
1-(5'-Phosphoribosyl)-5-amino-4-imidazolecarboxamide <=> 5-Amino-4-imidazolecarboxyamide. 1-(5'-Phosphoribosyl)-5-amino-4-imidazolecarboxamide + Diphosphate <=> 5-Amino-4-imidazolecarboxyamide + 5-Phospho-alpha-D-ribose 1-diphosphate (R04378, EC 2.4.2.7). Catalysed by adenine phosphoribosyltransferase: AADW23_09380.
AMP => Adenine. AMP + H2O <=> Adenine + D-Ribose 5-phosphate (R00182, EC 3.2.2.4). Catalysed by AMP nucleosidase: AADW23_04325.
Adenine => Hypoxanthine. Adenine + H2O <=> Hypoxanthine + Ammonia (R01244, EC 3.5.4.2). Catalysed by adenine deaminase: AADW23_04330, AADW23_17095.
Hypoxanthine => IMP. IMP + Diphosphate <=> Hypoxanthine + 5-Phospho-alpha-D-ribose 1-diphosphate (R01132, EC 2.4.2.8). Catalysed by hypoxanthine phosphoribosyltransferase: hpt (AADW23_13150).
Adenine <=> Deoxyadenosine. Deoxyadenosine + Orthophosphate <=> Adenine + 2-Deoxy-D-ribose 1-phosphate (R02557, EC 2.4.2.1). Catalysed by purine-nucleoside phosphorylase: deoD.
dAMP <=> dADP. ATP + dAMP <=> ADP + dADP (R01547, EC 2.7.4.3). Catalysed by adenylate kinase: AADW23_05715.
dAMP <=> Deoxyadenosine. dAMP + H2O <=> Deoxyadenosine + Orthophosphate (R02088, EC 3.1.3.5, 3.1.3.89). Catalysed by 5'/3'-nucleotidase: surE; 5'-nucleotidase: AADW23_02765; 5'-nucleotidase / UDP-sugar diphosphatase: AADW23_10055.
Deoxyadenosine => Deoxyinosine. Deoxyadenosine + H2O <=> Deoxyinosine + Ammonia (R02556, EC 3.5.4.4). Catalysed by adenosine deaminase: AADW23_09945.
Deoxyinosine <=> Hypoxanthine. Deoxyinosine + Orthophosphate <=> Hypoxanthine + 2-Deoxy-D-ribose 1-phosphate (R02748, EC 2.4.2.1). Catalysed by purine-nucleoside phosphorylase: deoD.
AMP <=> Adenine. AMP + Diphosphate <=> Adenine + 5-Phospho-alpha-D-ribose 1-diphosphate (R00190, EC 2.4.2.7). Catalysed by adenine phosphoribosyltransferase: AADW23_09380.
Adenosine <=> Adenine. Adenosine + Orthophosphate <=> Adenine + alpha-D-Ribose 1-phosphate (R01561, EC 2.4.2.1). Catalysed by purine-nucleoside phosphorylase: deoD; purine-nucleoside/S-methyl-5'-thioadenosine phosphorylase / adenosine deaminase: pgeF.
Xanthine => Xanthosine 5'-phosphate. Xanthosine 5'-phosphate + Diphosphate <=> Xanthine + 5-Phospho-alpha-D-ribose 1-diphosphate (R02142, EC 2.4.2.22, 2.4.2.8). Catalysed by hypoxanthine phosphoribosyltransferase: hpt; xanthine phosphoribosyltransferase: gpt (AADW23_14065).
Xanthosine 5'-phosphate => Xanthosine. Xanthosine 5'-phosphate + H2O <=> Xanthosine + Orthophosphate (R02719, EC 3.1.3.5). Catalysed by 5'/3'-nucleotidase: surE; 5'-nucleotidase / UDP-sugar diphosphatase: AADW23_10055.
Xanthosine <=> Xanthine. Xanthosine + Orthophosphate <=> Xanthine + alpha-D-Ribose 1-phosphate (R02297, EC 2.4.2.1). Catalysed by purine-nucleoside phosphorylase: deoD.
(S)-Ureidoglycine => (S)-Ureidoglycolate. (S)-Ureidoglycine + H2O <=> (S)-Ureidoglycolate + Ammonia (R05554, EC 3.5.3.26). Catalysed by (S)-ureidoglycine aminohydrolase: AADW23_13095.
(S)-Ureidoglycolate <=> Urea + Glyoxylate. (S)-Ureidoglycolate <=> Glyoxylate + Urea (R00776, EC 4.3.2.3). Catalysed by ureidoglycolate lyase: AADW23_00605, AADW23_13050.
Urea => HCO3- + Ammonia. Urea + 2 H2O <=> HCO3- + 2 Ammonia (R13420, EC 3.5.1.5). Catalysed by urease subunit alpha: ureC (AADW23_07975), AADW23_09070; urease subunit beta: AADW23_07980, AADW23_09065; urease subunit gamma: AADW23_07990, AADW23_09060.
ATP => AMP. ATP + H2O <=> AMP + Diphosphate (R00087, EC 3.6.1.9). Catalysed by nucleoside triphosphate diphosphatase: mazG (AADW23_13525).
ATP => 3',5'-Cyclic AMP. ATP <=> 3',5'-Cyclic AMP + Diphosphate (R00089, EC 4.6.1.1). Catalysed by adenylate cyclase: AADW23_11255.
3',5'-Cyclic AMP => AMP. 3',5'-Cyclic AMP + H2O <=> AMP (R00191, EC 3.1.4.53). Catalysed by 3',5'-cyclic-AMP phosphodiesterase: AADW23_16025.
Guanine => GMP. GMP + Diphosphate <=> Guanine + 5-Phospho-alpha-D-ribose 1-diphosphate (R01229, EC 2.4.2.22, 2.4.2.8). Catalysed by hypoxanthine phosphoribosyltransferase: hpt; xanthine phosphoribosyltransferase: gpt.
dGTP => dGMP. dGTP + H2O <=> dGMP + Diphosphate (R01855, EC 3.6.1.-). Catalysed by XTP/dITP diphosphohydrolase: rdgB (AADW23_03650).
dGMP <=> Deoxyguanosine. dGMP + H2O <=> Deoxyguanosine + Orthophosphate (R01968, EC 3.1.3.5, 3.1.3.89). Catalysed by 5'/3'-nucleotidase: surE; 5'-nucleotidase: AADW23_02765; 5'-nucleotidase / UDP-sugar diphosphatase: AADW23_10055.
dGMP <=> dGDP. ATP + dGMP <=> ADP + dGDP (R02090, EC 2.7.4.8). Catalysed by guanylate kinase: gmk.
N6-Succino-2-amino-2'-deoxyadenylate => dZMP. N6-Succino-2-amino-2'-deoxyadenylate <=> dZMP + Fumarate (R12851, EC 4.3.2.2). Catalysed by adenylosuccinate lyase: purB.
dZMP => dZDP. dZMP + ATP <=> dZDP + ADP (R12852, EC 2.7.4.8). Catalysed by guanylate kinase: gmk.
dZDP => dZTP. dZDP + ATP <=> dZTP + ADP (R12853, EC 2.7.4.6). Catalysed by nucleoside-diphosphate kinase: ndk.
Deoxyguanosine <=> Guanine. Deoxyguanosine + Orthophosphate <=> Guanine + 2-Deoxy-D-ribose 1-phosphate (R01969, EC 2.4.2.1). Catalysed by purine-nucleoside phosphorylase: deoD.
dGTP => Deoxyguanosine. dGTP + H2O <=> Deoxyguanosine + Triphosphate (R01856, EC 3.1.5.1). Catalysed by dGTPase: AADW23_16660.
GTP => GMP. GTP + H2O <=> GMP + Diphosphate (R00426, EC 3.6.1.9). Catalysed by nucleoside triphosphate diphosphatase: mazG.
GTP => Guanosine 3'-diphosphate 5'-triphosphate. ATP + GTP <=> AMP + Guanosine 3'-diphosphate 5'-triphosphate (R00429, EC 2.7.6.5). Catalysed by GTP diphosphokinase / guanosine-3',5'-bis(diphosphate) 3'-diphosphatase: AADW23_05255.
Guanosine 3'-diphosphate 5'-triphosphate <=> Guanosine 3',5'-bis(diphosphate). Guanosine 3'-diphosphate 5'-triphosphate + H2O <=> Guanosine 3',5'-bis(diphosphate) + Orthophosphate (R03409, EC 3.6.1.11, 3.6.1.40). Catalysed by exopolyphosphatase / guanosine-5'-triphosphate,3'-diphosphate pyrophosphatase: AADW23_14915, AADW23_18810.
Guanosine 3',5'-bis(diphosphate) <=> GDP. Guanosine 3',5'-bis(diphosphate) + H2O <=> GDP + Diphosphate (R00336, EC 3.1.7.2). Catalysed by GTP diphosphokinase / guanosine-3',5'-bis(diphosphate) 3'-diphosphatase: AADW23_05255.
GTP => 3',5'-Cyclic GMP. GTP <=> 3',5'-Cyclic GMP + Diphosphate (R00434, EC 4.6.1.1). Catalysed by adenylate cyclase: AADW23_11255.
IDP <=> ITP. ATP + IDP <=> ADP + ITP (R00722, EC 2.7.4.6). Catalysed by nucleoside-diphosphate kinase: ndk.
ITP => IMP. ITP + H2O <=> IMP + Diphosphate (R00720, EC 3.6.1.66). Catalysed by XTP/dITP diphosphohydrolase: rdgB; nucleoside triphosphate diphosphatase: mazG.
alpha-D-Ribose 1-phosphate <=> D-Ribose 5-phosphate (R01057, EC 5.4.2.2, 5.4.2.7). Catalysed by phosphoglucomutase: AADW23_09820; phosphopentomutase: AADW23_09940.
XTP => Xanthosine 5'-phosphate. XTP + H2O <=> Xanthosine 5'-phosphate + Diphosphate (R02720, EC 3.6.1.66). Catalysed by XTP/dITP diphosphohydrolase: rdgB.
dIDP <=> dITP. ATP + dIDP <=> ADP + dITP (R03530, EC 2.7.4.6). Catalysed by nucleoside-diphosphate kinase: ndk.
dITP => 2'-Deoxyinosine 5'-phosphate. dITP + H2O <=> 2'-Deoxyinosine 5'-phosphate + Diphosphate (R03531, EC 3.6.1.66). Catalysed by XTP/dITP diphosphohydrolase: rdgB.
2',3'-Cyclic AMP => 3'-AMP. 2',3'-Cyclic AMP + H2O <=> 3'-AMP (R03537, EC 3.1.4.16). Catalysed by 2',3'-cyclic-nucleotide 2'-phosphodiesterase / 3'-nucleotidase: AADW23_01765; 2',3'-cyclic-nucleotide 2'-phosphodiesterase: AADW23_17845.
3'-AMP => Adenosine. 3'-AMP + H2O <=> Adenosine + Orthophosphate (R01562, EC 3.1.3.6). Catalysed by 2',3'-cyclic-nucleotide 2'-phosphodiesterase / 3'-nucleotidase: AADW23_01765; 5'/3'-nucleotidase: surE.
2',3'-Cyclic GMP => Guanosine 3'-phosphate. 2',3'-Cyclic GMP + H2O <=> Guanosine 3'-phosphate (R05135, EC 3.1.4.16). Catalysed by 2',3'-cyclic-nucleotide 2'-phosphodiesterase / 3'-nucleotidase: AADW23_01765; 2',3'-cyclic-nucleotide 2'-phosphodiesterase: AADW23_17845.
Guanosine 3'-phosphate => Guanosine. Guanosine 3'-phosphate + H2O <=> Guanosine + Orthophosphate (R02148, EC 3.1.3.6). Catalysed by 2',3'-cyclic-nucleotide 2'-phosphodiesterase / 3'-nucleotidase: AADW23_01765; 5'/3'-nucleotidase: surE.
Sulfate => Adenylyl sulfate. ATP + Sulfate <=> Diphosphate + Adenylyl sulfate (R00529, EC 2.7.7.4). Catalysed by sulfate adenylyltransferase: AADW23_17625.

Modules complete in this genome:
De novo purine biosynthesis, PRPP + glutamine => IMP (M00048)
Adenine ribonucleotide biosynthesis, IMP => ADP,ATP (M00049)
Guanine ribonucleotide biosynthesis, IMP => GDP,GTP (M00050)
PRPP biosynthesis, ribose-5P => PRPP (M00005)
Guanine ribonucleotide degradation, GMP => Urate (M00959)
Adenine ribonucleotide degradation, AMP => Urate (M00958)
